Lipid IV(A) biosynthesis in Rhodoferax sediminis

Class: Glycolipid biosynthesis. Proteins placed by automatic annotation (unreviewed entries).

Sub-pathway: lipid IV(A) from (3R)-3-hydroxytetradecanoyl-[acyl-carrier-protein] and UDP-N-acetyl-alpha-D-glucosamine
Step 1 of 6: acyl-[acyl-carrier-protein]--UDP-N-acetylglucosamine O-acyltransferase (EC 2.3.1.129). Genes: lpxA (EUB48_09295, A0A515DAM0)
  a (3R)-hydroxyacyl-[ACP] + UDP-N-acetyl-alpha-D-glucosamine = a UDP-3-O-[(3R)-3-hydroxyacyl]-N-acetyl-alpha-D-glucosamine + holo-[ACP] [RHEA:67812]
Step 2 of 6: UDP-3-O-acyl-N-acetylglucosamine deacetylase (EC 3.5.1.108). Genes: lpxC (EUB48_18350, A0A515DF76)
  a UDP-3-O-[(3R)-3-hydroxyacyl]-N-acetyl-alpha-D-glucosamine + H2O = a UDP-3-O-[(3R)-3-hydroxyacyl]-alpha-D-glucosamine + acetate [RHEA:67816]
Step 4 of 6: UDP-2,3-diacylglucosamine diphosphatase (EC 3.6.1.54). Genes: lpxH (EUB48_07770, A0A515D9V0)
  UDP-2-N,3-O-bis[(3R)-3-hydroxytetradecanoyl]-alpha-D-glucosamine + H2O = 2-N,3-O-bis[(3R)-3-hydroxytetradecanoyl]-alpha-D-glucosaminyl 1-phosphate + UMP + 2 H(+) [RHEA:25213]
Step 6 of 6: tetraacyldisaccharide 4'-kinase (EC 2.7.1.130). Genes: lpxK (EUB48_10980, A0A515DBD8)
  a lipid A disaccharide + ATP = a lipid IVA + ADP + H(+) [RHEA:67840]
